Organism: Actinomadura coerulea. Proteins placed by automatic annotation (unreviewed entries).

Member. Genes: BKA00_001327 (A0A7X0KXJ4)
  a CDP-1,2-diacyl-sn-glycerol + 1D-myo-inositol 3-phosphate = a 1,2-diacyl-sn-glycero-3-phospho-(1D-myo-inositol-3-phosphate) + CMP + H(+) [RHEA:60504]
  1,2-di-(9Z-octadecenoyl)-sn-glycero-3-cytidine-5'-diphosphate + 1D-myo-inositol 3-phosphate = 1,2-di-(9Z-octadecenoyl)-sn-glycero-3-phospho-(1D-myo-inositol-3-phosphate) + CMP + H(+) [RHEA:61216]

Pathway: phosphatidylinositol phosphate biosynthesis (phospholipid metabolism) in Actinomadura coerulea.
